Pathway: Lipoic acid metabolism - Contarinia nasturtii (swede midge)
KEGG pathway cns00785
Organism: Contarinia nasturtii (swede midge) (Eukaryotes > Animals > Insects > Diptera)
The steps and any description are KEGG's general ones. This genome's genes are matched to them by orthology.
Class: Metabolism > Metabolism of cofactors and vitamins

## Pyruvate oxidation, pyruvate => acetyl-CoA (module M00307, complete in this genome)
(1) Pyruvate + Thiamin diphosphate => 2-(alpha-Hydroxyethyl)thiamine diphosphate. Pyruvate + Thiamin diphosphate <=> 2-(alpha-Hydroxyethyl)thiamine diphosphate + CO2 (R00014, EC 1.2.4.1). Catalysed by pyruvate dehydrogenase E1 component subunit alpha: 116344804, 116342307; pyruvate dehydrogenase E1 component subunit beta: Pdhb (116345787).
(2) 2-(alpha-Hydroxyethyl)thiamine diphosphate + Enzyme N6-(lipoyl)lysine <=> [Dihydrolipoyllysine-residue acetyltransferase] S-acetyldihydrolipoyllysine + Thiamin diphosphate (R03270, EC 1.2.4.1). Catalysed by pyruvate dehydrogenase E1 component subunit alpha: 116344804, 116342307; pyruvate dehydrogenase E1 component subunit beta: Pdhb.
(3) [Dihydrolipoyllysine-residue acetyltransferase] S-acetyldihydrolipoyllysine => Acetyl-CoA + Enzyme N6-(dihydrolipoyl)lysine. Acetyl-CoA + Enzyme N6-(dihydrolipoyl)lysine <=> CoA + [Dihydrolipoyllysine-residue acetyltransferase] S-acetyldihydrolipoyllysine (R02569, EC 2.3.1.12). Catalysed by pyruvate dehydrogenase E2 component (dihydrolipoyllysine-residue acetyltransferase): muc (116343309).
* Alternative to steps 1-3: Pyruvate => Acetyl-CoA. Pyruvate + CoA + NAD+ <=> Acetyl-CoA + CO2 + NADH + H+ (R00209, EC 1.2.1.104). Catalysed by pyruvate dehydrogenase E1 component subunit alpha: 116344804, 116342307; pyruvate dehydrogenase E1 component subunit beta: Pdhb; dihydrolipoyl dehydrogenase: 116346543; pyruvate dehydrogenase E2 component (dihydrolipoyllysine-residue acetyltransferase): muc.
(4) Enzyme N6-(dihydrolipoyl)lysine <=> Enzyme N6-(lipoyl)lysine. Enzyme N6-(dihydrolipoyl)lysine + NAD+ <=> Enzyme N6-(lipoyl)lysine + NADH + H+ (R07618, EC 1.8.1.4). Catalysed by dihydrolipoyl dehydrogenase: 116346543.

## Glycine cleavage system (module M00621, complete in this genome)
(1) Glycine + Lipoylprotein <=> [Protein]-S8-aminomethyldihydrolipoyllysine + CO2 (R03425, EC 1.4.4.2). Catalysed by glycine cleavage system P protein (glycine dehydrogenase): 116340737.
(2) [Protein]-S8-aminomethyldihydrolipoyllysine + Tetrahydrofolate <=> Dihydrolipoylprotein + 5,10-Methylenetetrahydrofolate + Ammonia (R04125, EC 2.1.2.10). Catalysed by glycine cleavage system T protein (aminomethyltransferase): 116346700.
(3) Dihydrolipoylprotein <=> Lipoylprotein. Dihydrolipoylprotein + NAD+ <=> Lipoylprotein + NADH + H+ (R03815, EC 1.8.1.4). Catalysed by dihydrolipoyl dehydrogenase: 116346543.
(4) From the substrate of step 2: Glycine + Tetrahydrofolate => Ammonia + 5,10-Methylenetetrahydrofolate. Glycine + Tetrahydrofolate + NAD+ <=> 5,10-Methylenetetrahydrofolate + Ammonia + CO2 + NADH + H+ (R01221, EC 1.4.1.27). Catalysed by glycine cleavage system P protein (glycine dehydrogenase): 116340737; dihydrolipoyl dehydrogenase: 116346543; glycine cleavage system T protein (aminomethyltransferase): 116346700; glycine cleavage system H protein: ppl (116345715).

## Lipoic acid biosynthesis, animals and bacteria, octanoyl-ACP => dihydrolipoyl-H => dihydrolipoyl-E2 (module M00883, complete in this genome)
(1) Octanoyl-[acp] => [Glycine cleavage system H]-N6-octanoyl-L-lysine. Octanoyl-[acp] + Glycine cleavage system H <=> [Glycine cleavage system H]-N6-octanoyl-L-lysine + Acyl-carrier protein (R12428, EC 2.3.1.181). Catalysed by lipoyl(octanoyl) transferase 2: Lipt2 (116337479).
(2) [Glycine cleavage system H]-N6-octanoyl-L-lysine => Dihydrolipoylprotein. [Glycine cleavage system H]-N6-octanoyl-L-lysine + [Fe-S] cluster scaffold protein carrying a [4Fe-4S]2+ cluster + 2 S-Adenosyl-L-methionine + 2 Reduced [2Fe-2S] ferredoxin + 8 H+ <=> Dihydrolipoylprotein + [Fe-S] cluster scaffold protein + 2 Hydrogen sulfide + 4 Fe2+ + 2 L-Methionine + 2 5'-Deoxyadenosine + 2 Oxidized [2Fe-2S] ferredoxin (R12424, EC 2.8.1.8). Catalysed by lipoyl synthase: Las (116346546).
(3) Dihydrolipoylprotein => Enzyme N6-(dihydrolipoyl)lysine. Dihydrolipoylprotein + Lipoyl-carrier protein E2 <=> Glycine cleavage system H + Enzyme N6-(dihydrolipoyl)lysine (R12432, EC 2.3.1.204). Catalysed by lipoyltransferase 1: Lipt1 (116345304), 116342896.

## Lipoic acid biosynthesis, plants and bacteria, octanoyl-ACP => dihydrolipoyl-E2/H (module M00881, partly present)
(1) Octanoyl-[acp] => [Lipoyl-carrier protein E2]-N6-octanoyl-L-lysine. Octanoyl-[acp] + Lipoyl-carrier protein E2 <=> [Lipoyl-carrier protein E2]-N6-octanoyl-L-lysine + Acyl-carrier protein (R12427, EC 2.3.1.181). Catalysed by lipoyltransferase 1: Lipt1, 116342896.
(2) [Lipoyl-carrier protein E2]-N6-octanoyl-L-lysine => Enzyme N6-(dihydrolipoyl)lysine. [Lipoyl-carrier protein E2]-N6-octanoyl-L-lysine + [Fe-S] cluster scaffold protein carrying a [4Fe-4S]2+ cluster + 2 S-Adenosyl-L-methionine + 2 Reduced [2Fe-2S] ferredoxin + 8 H+ <=> Enzyme N6-(dihydrolipoyl)lysine + [Fe-S] cluster scaffold protein + 2 Hydrogen sulfide + 4 Fe2+ + 2 L-Methionine + 2 5'-Deoxyadenosine + 2 Oxidized [2Fe-2S] ferredoxin (R12423, EC 2.8.1.8). Catalysed by lipoyl synthase: Las.
(3) From the substrate of step 1: Octanoyl-[acp] => [Glycine cleavage system H]-N6-octanoyl-L-lysine. Reaction R12428 (Lipt2), as in step 1 of module M00883.
(4) [Glycine cleavage system H]-N6-octanoyl-L-lysine => Dihydrolipoylprotein. Reaction R12424 (Las), as in step 2 of module M00883.

## Further reactions
* Links Enzyme N6-(dihydrolipoyl)lysine + 2-Methylpropanoyl-CoA and [Dihydrolipoyllysine-residue (2-methylpropanoyl)transferase] S-(2-methylpropanoyl)dihydrolipoyllysine. 2-Methylpropanoyl-CoA + Enzyme N6-(dihydrolipoyl)lysine <=> CoA + [Dihydrolipoyllysine-residue (2-methylpropanoyl)transferase] S-(2-methylpropanoyl)dihydrolipoyllysine (R02662, EC 2.3.1.168). Catalysed by 2-oxoisovalerate dehydrogenase E2 component (dihydrolipoyl transacylase): Dbct (116341419).
* Links Enzyme N6-(dihydrolipoyl)lysine + (S)-2-Methylbutanoyl-CoA and [Dihydrolipoyllysine-residue (2-methylpropanoyl)transferase] S-(2-methylbutanoyl)dihydrolipoyllysine. (S)-2-Methylbutanoyl-CoA + Enzyme N6-(dihydrolipoyl)lysine <=> CoA + [Dihydrolipoyllysine-residue (2-methylpropanoyl)transferase] S-(2-methylbutanoyl)dihydrolipoyllysine (R03174, EC 2.3.1.168). Catalysed by 2-oxoisovalerate dehydrogenase E2 component (dihydrolipoyl transacylase): Dbct.
* Links Enzyme N6-(dihydrolipoyl)lysine + 3-Methylbutanoyl-CoA and [Dihydrolipoyllysine-residue (2-methylpropanoyl)transferase] S-(3-methylbutanoyl)dihydrolipoyllysine. 3-Methylbutanoyl-CoA + Enzyme N6-(dihydrolipoyl)lysine <=> CoA + [Dihydrolipoyllysine-residue (2-methylpropanoyl)transferase] S-(3-methylbutanoyl)dihydrolipoyllysine (R04097, EC 2.3.1.168). Catalysed by 2-oxoisovalerate dehydrogenase E2 component (dihydrolipoyl transacylase): Dbct.
* 2-Oxoglutarate + Thiamin diphosphate => 3-Carboxy-1-hydroxypropyl-ThPP. 2-Oxoglutarate + Thiamin diphosphate <=> 3-Carboxy-1-hydroxypropyl-ThPP + CO2 (R00621, EC 1.2.4.2). Catalysed by 2-oxoglutarate dehydrogenase E1 component: 116350934.
* 3-Carboxy-1-hydroxypropyl-ThPP + Enzyme N6-(lipoyl)lysine <=> [Dihydrolipoyllysine-residue succinyltransferase] S-succinyldihydrolipoyllysine + Thiamin diphosphate (R03316, EC 1.2.4.2). Catalysed by 2-oxoglutarate dehydrogenase E1 component: 116350934.
* Links Thiamin diphosphate + 3-Methyl-2-oxobutanoic acid and 2-Methyl-1-hydroxypropyl-ThPP. 3-Methyl-2-oxobutanoic acid + Thiamin diphosphate <=> 2-Methyl-1-hydroxypropyl-ThPP + CO2 (R07599, EC 1.2.4.4). Catalysed by 2-oxoisovalerate dehydrogenase E1 component subunit alpha: BckdhA (116349699); 2-oxoisovalerate dehydrogenase E1 component subunit beta: BckdhB (116337759).
* Links 2-Methyl-1-hydroxypropyl-ThPP + Enzyme N6-(lipoyl)lysine and Thiamin diphosphate + [Dihydrolipoyllysine-residue (2-methylpropanoyl)transferase] S-(2-methylpropanoyl)dihydrolipoyllysine. 2-Methyl-1-hydroxypropyl-ThPP + Enzyme N6-(lipoyl)lysine <=> [Dihydrolipoyllysine-residue (2-methylpropanoyl)transferase] S-(2-methylpropanoyl)dihydrolipoyllysine + Thiamin diphosphate (R07600, EC 1.2.4.4). Catalysed by 2-oxoisovalerate dehydrogenase E1 component subunit alpha: BckdhA; 2-oxoisovalerate dehydrogenase E1 component subunit beta: BckdhB.
* Links Thiamin diphosphate + 4-Methyl-2-oxopentanoate and 3-Methyl-1-hydroxybutyl-ThPP. 4-Methyl-2-oxopentanoate + Thiamin diphosphate <=> 3-Methyl-1-hydroxybutyl-ThPP + CO2 (R07601, EC 1.2.4.4). Catalysed by 2-oxoisovalerate dehydrogenase E1 component subunit alpha: BckdhA; 2-oxoisovalerate dehydrogenase E1 component subunit beta: BckdhB.
* Links 3-Methyl-1-hydroxybutyl-ThPP + Enzyme N6-(lipoyl)lysine and Thiamin diphosphate + [Dihydrolipoyllysine-residue (2-methylpropanoyl)transferase] S-(3-methylbutanoyl)dihydrolipoyllysine. 3-Methyl-1-hydroxybutyl-ThPP + Enzyme N6-(lipoyl)lysine <=> [Dihydrolipoyllysine-residue (2-methylpropanoyl)transferase] S-(3-methylbutanoyl)dihydrolipoyllysine + Thiamin diphosphate (R07602, EC 1.2.4.4). Catalysed by 2-oxoisovalerate dehydrogenase E1 component subunit alpha: BckdhA; 2-oxoisovalerate dehydrogenase E1 component subunit beta: BckdhB.
* Links Thiamin diphosphate + (S)-3-Methyl-2-oxopentanoic acid and 2-Methyl-1-hydroxybutyl-ThPP. (S)-3-Methyl-2-oxopentanoic acid + Thiamin diphosphate <=> 2-Methyl-1-hydroxybutyl-ThPP + CO2 (R07603, EC 1.2.4.4). Catalysed by 2-oxoisovalerate dehydrogenase E1 component subunit alpha: BckdhA; 2-oxoisovalerate dehydrogenase E1 component subunit beta: BckdhB.
* Links 2-Methyl-1-hydroxybutyl-ThPP + Enzyme N6-(lipoyl)lysine and Thiamin diphosphate + [Dihydrolipoyllysine-residue (2-methylpropanoyl)transferase] S-(2-methylbutanoyl)dihydrolipoyllysine. 2-Methyl-1-hydroxybutyl-ThPP + Enzyme N6-(lipoyl)lysine <=> [Dihydrolipoyllysine-residue (2-methylpropanoyl)transferase] S-(2-methylbutanoyl)dihydrolipoyllysine + Thiamin diphosphate (R07604, EC 1.2.4.4). Catalysed by 2-oxoisovalerate dehydrogenase E1 component subunit alpha: BckdhA; 2-oxoisovalerate dehydrogenase E1 component subunit beta: BckdhB.
* Thiamin diphosphate + 2-Oxoadipate => 4-Carboxy-1-hydroxybutyryl-ThPP. 2-Oxoadipate + Thiamin diphosphate <=> 4-Carboxy-1-hydroxybutyryl-ThPP + CO2 (R13166, EC 1.2.4.-). Catalysed by 2-oxoadipate dehydrogenase E1 component: 116345958.
* 4-Carboxy-1-hydroxybutyryl-ThPP + Enzyme N6-(lipoyl)lysine <=> [Dihydrolipoyllysine-residue succinyltransferase] S-glutaryldihydrolipoyllysine + Thiamin diphosphate (R13167, EC 1.2.4.-). Catalysed by 2-oxoadipate dehydrogenase E1 component: 116345958.
* [Dihydrolipoyllysine-residue succinyltransferase] S-glutaryldihydrolipoyllysine => Enzyme N6-(dihydrolipoyl)lysine + Glutaryl-CoA. Glutaryl-CoA + Enzyme N6-(dihydrolipoyl)lysine <=> CoA + [Dihydrolipoyllysine-residue succinyltransferase] S-glutaryldihydrolipoyllysine (R02571, EC 2.3.1.61). Catalysed by 2-oxoglutarate dehydrogenase E2 component (dihydrolipoamide succinyltransferase): 116336744.
* [Dihydrolipoyllysine-residue succinyltransferase] S-succinyldihydrolipoyllysine => Succinyl-CoA + Enzyme N6-(dihydrolipoyl)lysine. Succinyl-CoA + Enzyme N6-(dihydrolipoyl)lysine <=> CoA + [Dihydrolipoyllysine-residue succinyltransferase] S-succinyldihydrolipoyllysine (R02570, EC 2.3.1.61). Catalysed by 2-oxoglutarate dehydrogenase E2 component (dihydrolipoamide succinyltransferase): 116336744.
* Lipoyl-AMP => Enzyme N6-(lipoyl)lysine. Lipoyl-AMP + Lipoyl-carrier protein E2 <=> Enzyme N6-(lipoyl)lysine + AMP (R12450). Catalysed by lipoyltransferase 1: Lipt1, 116342896.

## Modules complete in this genome
* Glycine cleavage system (M00621)
* Pyruvate oxidation, pyruvate => acetyl-CoA (M00307)
* Lipoic acid biosynthesis, eukaryotes, octanoyl-ACP => dihydrolipoyl-H (M00882)
* Lipoic acid biosynthesis, animals and bacteria, octanoyl-ACP => dihydrolipoyl-H => dihydrolipoyl-E2 (M00883)
